Organism: Sulfuriferula nivalis. Proteins placed by automatic annotation (unreviewed entries).

Sub-pathway: 5-aminolevulinate from L-glutamyl-tRNA(Glu)
Step 1 of 2: glutamyl-tRNA reductase (EC 1.2.1.70). Genes: hemA (SFSGTM_19980, A0A809SI11)
  (S)-4-amino-5-oxopentanoate + tRNA(Glu) + NADP(+) = L-glutamyl-tRNA(Glu) + NADPH + H(+) [RHEA:12344]
Step 2 of 2: glutamate-1-semialdehyde 2,1-aminomutase (EC 5.4.3.8). Genes: hemL (SFSGTM_26180, A0A809SIH8)
  (S)-4-amino-5-oxopentanoate = 5-aminolevulinate [RHEA:14265]

Sub-pathway: coproporphyrinogen-III from 5-aminolevulinate
Step 1 of 4: porphobilinogen synthase (EC 4.2.1.24). Genes: hemB (SFSGTM_26130, A0A809RKA0)
  2 5-aminolevulinate = porphobilinogen + 2 H2O + H(+) [RHEA:24064]
Step 2 of 4: hydroxymethylbilane synthase (EC 2.5.1.61). Genes: hemC (SFSGTM_27830, A0A809RKU1)
  4 porphobilinogen + H2O = hydroxymethylbilane + 4 NH4(+) [RHEA:13185]
Step 3 of 4: uroporphyrinogen-III synthase (EC 4.2.1.75). Genes: SFSGTM_27840 (A0A809RKH7)
  hydroxymethylbilane = uroporphyrinogen III + H2O [RHEA:18965]
Step 4 of 4: uroporphyrinogen decarboxylase (EC 4.1.1.37). Genes: hemE (SFSGTM_31040, A0A809RLF3)
  uroporphyrinogen III + 4 H(+) = coproporphyrinogen III + 4 CO2 [RHEA:19865]

Sub-pathway: protoporphyrinogen-IX from coproporphyrinogen-III (AdoMet route)
Step 1 of 1: coproporphyrinogen dehydrogenase (EC 1.3.98.3). Genes: hemN (SFSGTM_28450, A0A809SFC3)
  coproporphyrinogen III + 2 S-adenosyl-L-methionine = protoporphyrinogen IX + 2 5'-deoxyadenosine + 2 L-methionine + 2 CO2 [RHEA:15425]

Sub-pathway: protoporphyrinogen-IX from coproporphyrinogen-III (O2 route)
Step 1 of 1: coproporphyrinogen oxidase (EC 1.3.3.3). Genes: hemF (SFSGTM_20000, A0A809SA17)
  coproporphyrinogen III + O2 + 2 H(+) = protoporphyrinogen IX + 2 CO2 + 2 H2O [RHEA:18257]

Sub-pathway: protoporphyrin-IX from protoporphyrinogen-IX
Step 1 of 1. Genes: SFSGTM_25920 (A0A809RM63)
  protoporphyrinogen IX + 3 A = protoporphyrin IX + 3 AH2 [RHEA:62000]

Pathway: protoporphyrin-IX biosynthesis (porphyrin-containing compound metabolism) in Sulfuriferula nivalis.
